TRNA-queuosine biosynthesis in Flavobacterium frigoris PS1

Class: tRNA modification. Proteins placed by automatic annotation (unreviewed entries).

Member: tRNA-guanosine(34) preQ1 transglycosylase (EC 2.4.2.29). Genes: tgt (HJ01_00026, H7FLH8)
  7-aminomethyl-7-carbaguanine + guanosine(34) in tRNA = 7-aminomethyl-7-carbaguanosine(34) in tRNA + guanine [RHEA:24104]
Member: S-adenosylmethionine:tRNA ribosyltransferase-isomerase (EC 2.4.99.17). Genes: queA (HJ01_00484, H7FMT6)
  7-aminomethyl-7-carbaguanosine(34) in tRNA + S-adenosyl-L-methionine = epoxyqueuosine(34) in tRNA + adenine + L-methionine + 2 H(+) [RHEA:32155]
